Phenylalanine, tyrosine and tryptophan biosynthesis - Candidatus Nitrotoga sp. AM1P
KEGG pathway nim00400
Organism: Candidatus Nitrotoga sp. AM1P (Prokaryotes > Bacteria > Betaproteobacteria > Nitrotoga)
Genes are placed on KEGG's reference pathway by orthology. The organism may not use every step.
Class: Metabolism > Amino acid metabolism

[Shikimate pathway, phosphoenolpyruvate + erythrose-4P => chorismate (module M00022, complete in this genome)]
(1) Phosphoenolpyruvate + D-Erythrose 4-phosphate => 2-Dehydro-3-deoxy-D-arabino-heptonate 7-phosphate. Phosphoenolpyruvate + D-Erythrose 4-phosphate + H2O <=> 2-Dehydro-3-deoxy-D-arabino-heptonate 7-phosphate + Orthophosphate (R01826, EC 2.5.1.54). Catalysed by 3-deoxy-7-phosphoheptulonate synthase: aroF2 (W01_07350), W01_08630.
(2) 2-Dehydro-3-deoxy-D-arabino-heptonate 7-phosphate => 3-Dehydroquinate. 2-Dehydro-3-deoxy-D-arabino-heptonate 7-phosphate <=> 3-Dehydroquinate + Orthophosphate (R03083, EC 4.2.3.4). Catalysed by 3-dehydroquinate synthase: aroB (W01_23440).
(3) 3-Dehydroquinate <=> 3-Dehydroshikimate. 3-Dehydroquinate <=> 3-Dehydroshikimate + H2O (R03084, EC 4.2.1.10). Catalysed by 3-dehydroquinate dehydratase II: aroQ1 (W01_17570).
(4) 3-Dehydroshikimate <=> Shikimate. Shikimate + NADP+ <=> 3-Dehydroshikimate + NADPH + H+ (R02413, EC 1.1.1.25). Catalysed by shikimate dehydrogenase: aroE (W01_00660).
(5) Shikimate => Shikimate 3-phosphate. ATP + Shikimate <=> ADP + Shikimate 3-phosphate (R02412, EC 2.7.1.71). Catalysed by shikimate kinase: aroK (W01_23450).
(6) Shikimate 3-phosphate <=> 5-O-(1-Carboxyvinyl)-3-phosphoshikimate. Phosphoenolpyruvate + Shikimate 3-phosphate <=> Orthophosphate + 5-O-(1-Carboxyvinyl)-3-phosphoshikimate (R03460, EC 2.5.1.19). Catalysed by 3-phosphoshikimate 1-carboxyvinyltransferase: W01_02700.
(7) 5-O-(1-Carboxyvinyl)-3-phosphoshikimate => Chorismate. 5-O-(1-Carboxyvinyl)-3-phosphoshikimate <=> Chorismate + Orthophosphate (R01714, EC 4.2.3.5). Catalysed by chorismate synthase: aroC (W01_18450).

[Tryptophan biosynthesis, chorismate => tryptophan (module M00023, complete in this genome)]
(1) Chorismate => Anthranilate. Chorismate + Ammonia <=> Anthranilate + Pyruvate + H2O (R00985, EC 4.1.3.27). Catalysed by anthranilate synthase component I: trpE (W01_13210); anthranilate synthase component II: pabA (W01_22240). Alternatively: Chorismate + L-Glutamine <=> Anthranilate + Pyruvate + L-Glutamate (R00986, EC 4.1.3.27). Catalysed by anthranilate synthase component I: trpE; anthranilate synthase component II: pabA.
(2) Anthranilate <=> N-(5-Phospho-D-ribosyl)anthranilate. N-(5-Phospho-D-ribosyl)anthranilate + Diphosphate <=> Anthranilate + 5-Phospho-alpha-D-ribose 1-diphosphate (R01073, EC 2.4.2.18). Catalysed by anthranilate phosphoribosyltransferase: trpD (W01_22250).
(3) N-(5-Phospho-D-ribosyl)anthranilate <=> 1-(2-Carboxyphenylamino)-1-deoxy-D-ribulose 5-phosphate (R03509, EC 5.3.1.24). Catalysed by phosphoribosylanthranilate isomerase: trpF (W01_12780).
(4) 1-(2-Carboxyphenylamino)-1-deoxy-D-ribulose 5-phosphate <=> Indoleglycerol phosphate. 1-(2-Carboxyphenylamino)-1-deoxy-D-ribulose 5-phosphate <=> Indoleglycerol phosphate + CO2 + H2O (R03508, EC 4.1.1.48). Catalysed by indole-3-glycerol phosphate synthase: trpC (W01_22740).
(5) Indoleglycerol phosphate <=> L-Tryptophan. L-Serine + Indoleglycerol phosphate <=> L-Tryptophan + D-Glyceraldehyde 3-phosphate + H2O (R02722, EC 4.2.1.20). Catalysed by tryptophan synthase alpha chain: trpA (W01_12760); tryptophan synthase beta chain: trpB (W01_12770).

[Tyrosine biosynthesis, chorismate => HPP => tyrosine (module M00025, partly present)]
(1) Chorismate <=> Prephenate (R01715, EC 5.4.99.5). Catalysed by chorismate mutase / prephenate dehydratase: pheA (W01_07370).
(2) Prephenate <=> 3-(4-Hydroxyphenyl)pyruvate. Prephenate + NAD+ <=> 3-(4-Hydroxyphenyl)pyruvate + CO2 + NADH + H+ (R01728, EC 1.3.1.12). Catalysed by prephenate dehydrogenase: W01_07340.
(3) 3-(4-Hydroxyphenyl)pyruvate <=> L-Tyrosine. L-Tyrosine + 2-Oxoglutarate <=> 3-(4-Hydroxyphenyl)pyruvate + L-Glutamate (R00734, EC 2.6.1.1, 2.6.1.9). Catalysed by aspartate aminotransferase: aspC (W01_09650); histidinol-phosphate aminotransferase: hisC2_1 (W01_07360), hisC2_2 (W01_21820).

[Further reactions]
* Prephenate => Phenylpyruvate. Prephenate <=> Phenylpyruvate + H2O + CO2 (R01373, EC 4.2.1.51). Catalysed by chorismate mutase / prephenate dehydratase: pheA.
* Phenylpyruvate <=> L-Phenylalanine. L-Phenylalanine + 2-Oxoglutarate <=> Phenylpyruvate + L-Glutamate (R00694, EC 2.6.1.1, 2.6.1.9). Catalysed by aspartate aminotransferase: aspC; histidinol-phosphate aminotransferase: hisC2_1, hisC2_2.
* L-Arogenate => L-Phenylalanine. L-Arogenate <=> L-Phenylalanine + H2O + CO2 (R00691, EC 4.2.1.51). Catalysed by chorismate mutase / prephenate dehydratase: pheA.
* Indoleglycerol phosphate <=> Indole. Indoleglycerol phosphate <=> Indole + D-Glyceraldehyde 3-phosphate (R02340, EC 4.2.1.20). Catalysed by tryptophan synthase alpha chain: trpA; tryptophan synthase beta chain: trpB.
* Indole => L-Tryptophan. L-Serine + Indole <=> L-Tryptophan + H2O (R00674, EC 4.2.1.20). Catalysed by tryptophan synthase alpha chain: trpA; tryptophan synthase beta chain: trpB.

[Modules complete in this genome]
* Shikimate pathway, phosphoenolpyruvate + erythrose-4P => chorismate (M00022)
* Tryptophan biosynthesis, chorismate => tryptophan (M00023)
